Gluconeogenesis in Jiangella aurantiaca

Class: Carbohydrate biosynthesis. Proteins placed by automatic annotation (unreviewed entries).

Member: phosphoenolpyruvate carboxykinase (GTP) (EC 4.1.1.32). Genes: pckG (E1262_03290, A0A4R5AMT7)
  oxaloacetate + GTP = phosphoenolpyruvate + GDP + CO2 [RHEA:10388]
Member: triose-phosphate isomerase (EC 5.3.1.1). Genes: tpiA (E1262_06010, A0A4R5AH12)
  D-glyceraldehyde 3-phosphate = dihydroxyacetone phosphate [RHEA:18585]
